# Integrated stress response (ISR) signaling pathway - Nothobranchius furzeri (turquoise killifish)
KEGG pathway nfu04156
Organism: Nothobranchius furzeri (turquoise killifish) (Eukaryotes > Animals > Fishes > other Teleostei)
Derived from the reference map by orthology, which does not show that the pathway is active here.
Class: Cellular Processes > Cell growth and death

Genes:
eif2s1b (107377711): eukaryotic translation initiation factor 2 subunit 1 [K03237]
eif2s2 (107390600): translation initiation factor 2 subunit 2 [K03238]
eif2b1 (107396168): translation initiation factor eIF-2B subunit alpha [K03239]
eif2b5 (107384258): translation initiation factor eIF-2B subunit epsilon [K03240]
eif2b3 (107383992): translation initiation factor eIF-2B subunit gamma [K03241]
eif2s3 (107383124): translation initiation factor 2 subunit 3 [K03242]
eif2b4 (107377510): translation initiation factor eIF-2B subunit delta [K03680]
eif2b2 (107377526): translation initiation factor eIF-2B subunit beta [K03754]
hspa9 (107387570): stress-70 protein, mitochondrial [K04043]
hspd1 (107389568): 60 kDa heat shock protein, mitochondrial [K04077; EC 5.6.1.7]
hsp90ab1 (107377708): heat shock protein HSP 90-beta [K04079]
107378062: heat shock protein HSP 90-alpha-like [K04079]
hsp90aa1.2 (107378075): heat shock protein HSP 90-alpha [K04079]
107378076: heat shock protein HSP 90-alpha 1 [K04079]
atf4a (107375164): cyclic AMP-dependent transcription factor ATF-4-like isoform X1 [K04374]
atf4b (107376364): cyclic AMP-dependent transcription factor ATF-4-like [K04374]
ddit3 (107385332): DNA damage-inducible transcript 3 protein [K04452]
107374098: tumor necrosis factor receptor superfamily member 23-like [K04722]
107376753: serine/threonine-protein phosphatase PP1-beta catalytic subunit [K06269; EC 3.1.3.16]
ppp1caa (107378498): serine/threonine-protein phosphatase alpha-2 isoform-like [K06269; EC 3.1.3.16]
ppp1cab (107387951): serine/threonine-protein phosphatase alpha-2 isoform-like [K06269; EC 3.1.3.16]
ppp1cb (107392159): serine/threonine-protein phosphatase PP1-beta catalytic subunit [K06269; EC 3.1.3.16]
ppp1cc (107393498): serine/threonine-protein phosphatase PP1-gamma catalytic subunit [K06269; EC 3.1.3.16]
mtor (107391286): serine/threonine-protein kinase mTOR [K07203; EC 2.7.11.1]
rptor (107390202): regulatory-associated protein of mTOR isoform X1 [K07204]
chac1 (107377981): glutathione-specific gamma-glutamylcyclotransferase 1 [K07232; EC 4.3.2.7]
chac2 (107387771): putative glutathione-specific gamma-glutamylcyclotransferase 2 isoform X1 [K07232; EC 4.3.2.7]
107392428: glutathione-specific gamma-glutamylcyclotransferase 1-like [K07232; EC 4.3.2.7]
mlst8 (107388136): target of rapamycin complex subunit LST8 [K08266]
ddit4 (107387823): DNA damage-inducible transcript 4 protein [K08270]
107396324: DNA-damage-inducible transcript 4 [K08270]
gabarapb (107377387): gamma-aminobutyric acid receptor-associated protein [K08341]
zgc:92606 (107379424): gamma-aminobutyric acid receptor-associated protein-like 1 [K08341]
107381527: gamma-aminobutyric acid receptor-associated protein-like 2 [K08341]
gabarapl2 (107389278): gamma-aminobutyric acid receptor-associated protein-like 2 [K08341]
lonp1 (107394993): lon protease homolog, mitochondrial [K08675; EC 3.4.21.53]
eif2ak3 (107373885): eukaryotic translation initiation factor 2-alpha kinase 3 [K08860; EC 2.7.11.1]
atf3 (107377883): cyclic AMP-dependent transcription factor ATF-3 [K09032]
atf5b (107380766): uncharacterized protein LOC107380766 isoform X1 [K09044]
hspa5 (107374516): 78 kDa glucose-regulated protein [K09490; EC 5.6.1.10]
telo2 (107388061): telomere length regulation protein [K11137]
akt1s1 (107378483): proline-rich AKT1 substrate 1 [K16184]
eif2ak1 (107388165): eukaryotic translation initiation factor 2-alpha kinase 1 isoform X1 [K16194; EC 2.7.11.1]
107375439: interferon-induced, double-stranded RNA-activated protein kinase-like [K16195; EC 2.7.11.1]
eif2ak4 (107392455): eIF-2-alpha kinase GCN2 isoform X1 [K16196; EC 2.7.11.1]
107384853: protein phosphatase 1 regulatory subunit 15B-like [K17558]
107384947: tribbles homolog 3-like [K19518]
deptor (107396298): DEP domain-containing mTOR-interacting protein [K20402]
tti1 (107391314): TELO2-interacting protein 1 [K20403]
fgf21 (107387534): fibroblast growth factor 21 [K22429]
chchd2 (107380365): coiled-coil-helix-coiled-coil-helix domain-containing protein 2 [K22758]
oma1 (107393443): metalloendopeptidase OMA1, mitochondrial [K23010; EC 3.4.24.-]
